MapMan bin: Carbohydrate metabolism > starch metabolism > biosynthesis > starch synthase activities > starch synthase (SSIV)
Species: Lolium perenne
Database: MapMan bin assignment (PLAZA 5.0)
Identifier: 3.2.2.4.4
Parent bin: Carbohydrate metabolism > starch metabolism > biosynthesis > starch synthase activities

Genes assigned to this bin (1):
- V3.Lp_scaffold_279G44
